Organism: Alkalispirillum mobile. Proteins placed by automatic annotation (unreviewed entries).

Sub-pathway: (S)-tetrahydrodipicolinate from L-aspartate
Step 1 of 4: aspartate kinase (EC 2.7.2.4). Genes: DFR31_0332 (A0A498C2X7)
  L-aspartate + ATP = 4-phospho-L-aspartate + ADP [RHEA:23776]
Step 2 of 4: aspartate-semialdehyde dehydrogenase (EC 1.2.1.11). Genes: asd (DFR31_0089, A0A498C5D0)
  L-aspartate 4-semialdehyde + phosphate + NADP(+) = 4-phospho-L-aspartate + NADPH + H(+) [RHEA:24284]
Step 3 of 4: 4-hydroxy-tetrahydrodipicolinate synthase (EC 4.3.3.7). Genes: dapA (DFR31_2136, A0A498BZX0)
  L-aspartate 4-semialdehyde + pyruvate = (2S,4S)-4-hydroxy-2,3,4,5-tetrahydrodipicolinate + H2O + H(+) [RHEA:34171]
Step 4 of 4: 4-hydroxy-tetrahydrodipicolinate reductase (EC 1.17.1.8). Genes: dapB (DFR31_0666, A0A498CC24)
  (S)-2,3,4,5-tetrahydrodipicolinate + NAD(+) + H2O = (2S,4S)-4-hydroxy-2,3,4,5-tetrahydrodipicolinate + NADH + H(+) [RHEA:35323]
  (S)-2,3,4,5-tetrahydrodipicolinate + NADP(+) + H2O = (2S,4S)-4-hydroxy-2,3,4,5-tetrahydrodipicolinate + NADPH + H(+) [RHEA:35331]

Sub-pathway: LL-2,6-diaminopimelate from (S)-tetrahydrodipicolinate (succinylase route)
Step 1 of 3: 2,3,4,5-tetrahydropyridine-2,6-dicarboxylate N-succinyltransferase (EC 2.3.1.117). Genes: dapD (DFR31_0636, A0A498CC02)
  (S)-2,3,4,5-tetrahydrodipicolinate + succinyl-CoA + H2O = (S)-2-succinylamino-6-oxoheptanedioate + CoA [RHEA:17325]
Step 3 of 3: succinyl-diaminopimelate desuccinylase (EC 3.5.1.18). Genes: DFR31_0496 (A0A498CBQ0), dapE (DFR31_0637, A0A498CEJ2)
  N-succinyl-(2S,6S)-2,6-diaminopimelate + H2O = (2S,6S)-2,6-diaminopimelate + succinate [RHEA:22608]

Sub-pathway: DL-2,6-diaminopimelate from LL-2,6-diaminopimelate
Step 1 of 1: diaminopimelate epimerase (EC 5.1.1.7). Genes: dapF (DFR31_1645, A0A498C968)
  (2S,6S)-2,6-diaminopimelate = meso-2,6-diaminopimelate [RHEA:15393]

Sub-pathway: L-lysine from DL-2,6-diaminopimelate
Step 1 of 1: diaminopimelate decarboxylase (EC 4.1.1.20). Genes: lysA (DFR31_1484, A0A498CGT5)
  meso-2,6-diaminopimelate + H(+) = L-lysine + CO2 [RHEA:15101]

Pathway: L-lysine biosynthesis via DAP pathway (amino-acid biosynthesis) in Alkalispirillum mobile.
